Phospholipid metabolism in Polynucleobacter victoriensis

Class: Lipid metabolism. Proteins placed by automatic annotation (unreviewed entries).

Member: acyl phosphate:glycerol-3-phosphate acyltransferase (EC 2.3.1.275). Genes: plsY (SAMN06295916_0561, A0A212T7L8)
  an acyl phosphate + sn-glycerol 3-phosphate = a 1-acyl-sn-glycero-3-phosphate + phosphate [RHEA:34075]
Member: phosphate acyltransferase (EC 2.3.1.274). Genes: plsX (SAMN06295916_0352, A0A212T4X3)
  a fatty acyl-[ACP] + phosphate = an acyl phosphate + holo-[ACP] [RHEA:42292]
